A KEGG organism pathway
Organism: Arachidicoccus ginsenosidimutans (Prokaryotes > Bacteria > Bacteroidota > Arachidicoccus)
Projected from a reference pathway through KEGG orthologs, so not all of it need apply to this organism.
Only part of this genome's gene assignments is listed here.

Reactions:
* L-Tyrosine <=> 3-(4-Hydroxyphenyl)pyruvate. L-Tyrosine + 2-Oxoglutarate <=> 3-(4-Hydroxyphenyl)pyruvate + L-Glutamate (R00734, EC 2.6.1.1, 2.6.1.9). Catalysed by aspartate aminotransferase: A9P82_04465, A9P82_12615; histidinol-phosphate aminotransferase: A9P82_05110.
* L-Tyrosine => Tyramine. L-Tyrosine <=> Tyramine + CO2 (R00736, EC 4.1.1.25). Catalysed by tyrosine decarboxylase / aspartate 1-decarboxylase: A9P82_09800.

Name of this pathway: Tyrosine metabolism - Arachidicoccus ginsenosidimutans
KEGG pathway arb00350
Class: Metabolism > Amino acid metabolism
